Organism: Zea mays
Source: MapMan bin assignment (PLAZA 5.0)

Isoflavone synthase (1):
LOC103638801

MapMan bin: Secondary metabolism > phenolics > flavonoid biosynthesis > isoflavonoids
Identifier: 9.2.2.9
Parent bin: Secondary metabolism > phenolics > flavonoid biosynthesis
Child terms with annotated genes: Secondary metabolism > phenolics > flavonoid biosynthesis > isoflavonoids > isoflavone synthase (1)
